# RNA biosynthesis > RNA polymerase II-dependent transcription > transcription co-activation > MEDIATOR complex > head module > component MED11

Organism: Cucumis sativus L.
Source: MapMan bin assignment (PLAZA 5.0)

Genes assigned to this bin (1):
- CsaV3_4G031690

Identifier: 15.3.4.4.1.3
Parent bin: RNA biosynthesis > RNA polymerase II-dependent transcription > transcription co-activation > MEDIATOR complex > head module
